Carbohydrate-active enzymes of one genome, by CAZy family (locus or protein name [GenBank protein]).
Glycoside Hydrolases (GH) in 4 proteins; GlycosylTransferases (GT) in 21 proteins; Carbohydrate Esterases (CE) in 1 proteins; Carbohydrate-Binding Modules (CBM) in 1 proteins

GH23
  FNK00_04315 [QDM59658.1]
GH23+CBM50
  FNK00_03115 [QDM59446.1]
GH24
  FNK00_05245 [QDM59814.1]
GHnc
  FNK00_07985 [QDM60321.1]
GT2
  FNK00_06075 [QDM59969.1]
  FNK00_06090 (WlaN) [QDM59971.1]
  FNK00_06120 [QDM59975.1]
  FNK00_06035 (PglI) [QDM59961.1]
GT2+GT2
  FNK00_06070 [QDM59968.1]
GT4
  FNK00_06040 (PglH) [QDM59962.1]
  FNK00_06020 (PglA) [QDM59958.1]
  FNK00_07545 [QDM60237.1]
  FNK00_06030 (PglJ) [QDM59960.1]
GT9
  FNK00_06125 (WaaF) [QDM59976.1]
  FNK00_06060 (WaaC) [QDM59966.1]
GT19
  FNK00_01370 [QDM59127.1]
GT28
  FNK00_05600 (MurG) [QDM59875.1]
GT32
  FNK00_06080 [QDM59970.1]
GT51
  FNK00_02440 [QDM59324.1]
GT66
  FNK00_06025 (PglB) [QDM59959.1]
GT82
  FNK00_06110 [QDM59974.1]
GT107+GT107
  FNK00_07440 [QDM60218.1]
GT119
  FNK00_06800 [QDM60105.1]
  FNK00_05595 (FtsW) [QDM59874.1]
GTnc
  FNK00_06950 (PseG) [QDM60132.1]
CE11
  FNK00_00660 [QDM58994.1]

Together, these records describe Campylobacter jejuni YH003.